A KEGG organism pathway
Organism: Superficieibacter sp. HKU1 (Prokaryotes > Bacteria > Enterobacteria > Superficieibacter)
Projected from a reference pathway through KEGG orthologs, so not all of it need apply to this organism.

## Reaction sequence 1 (genes listed for only part of it)
1) L-Lysine => Cadaverine. L-Lysine <=> Cadaverine + CO2 (R00462, EC 4.1.1.18). Catalysed by lysine decarboxylase: ldcC (P0H77_05140), cadA (P0H77_15930).
2) Cadaverine => 5-Aminopentanal. Cadaverine + 2-Oxoglutarate <=> 5-Aminopentanal + L-Glutamate (R12214, EC 2.6.1.82). Catalysed by putrescine aminotransferase: ygjG (P0H77_19465).
3) 5-Aminopentanal => 5-Aminopentanoate. 5-Aminopentanal + NAD+ + H2O <=> 5-Aminopentanoate + NADH + H+ (R12215, EC 1.2.1.19). Catalysed by aminobutyraldehyde dehydrogenase: patD (P0H77_10820).
4) 5-Aminopentanoate <=> 5-Oxopentanoate. Reaction R02274. No gene is listed for this step.
5) 5-Oxopentanoate <=> Glutarate. 5-Oxopentanoate + NAD+ + H2O <=> Glutarate + NADH + H+ (R02401, EC 1.2.1.20). Catalysed by succinate-semialdehyde dehydrogenase / glutarate-semialdehyde dehydrogenase: P0H77_02810, P0H77_03440.
6) Glutarate + 2-Oxoglutarate => (S)-2-Hydroxyglutarate + Succinate. Reaction R12216. No gene is listed for this step.
7) (S)-2-Hydroxyglutarate => 2-Oxoglutarate. Reaction R12217. No gene is listed for this step.

## Further reactions
* Crotonoyl-CoA => (S)-3-Hydroxybutanoyl-CoA. (S)-3-Hydroxybutanoyl-CoA <=> Crotonoyl-CoA + H2O (R03026, EC 4.2.1.17). Catalysed by 3-hydroxyacyl-CoA dehydrogenase / enoyl-CoA hydratase / 3-hydroxybutyryl-CoA epimerase: fadJ (P0H77_15165); 3-hydroxyacyl-CoA dehydrogenase / enoyl-CoA hydratase / 3-hydroxybutyryl-CoA epimerase / enoyl-CoA isomerase: fadB (P0H77_21680).
* (S)-3-Hydroxybutanoyl-CoA <=> Acetoacetyl-CoA. (S)-3-Hydroxybutanoyl-CoA + NAD+ <=> Acetoacetyl-CoA + NADH + H+ (R01975, EC 1.1.1.35). Catalysed by 3-hydroxyacyl-CoA dehydrogenase / enoyl-CoA hydratase / 3-hydroxybutyryl-CoA epimerase: fadJ; 3-hydroxyacyl-CoA dehydrogenase / enoyl-CoA hydratase / 3-hydroxybutyryl-CoA epimerase / enoyl-CoA isomerase: fadB.
* Acetoacetyl-CoA => Acetyl-CoA. 2 Acetyl-CoA <=> CoA + Acetoacetyl-CoA (R00238, EC 2.3.1.9). Catalysed by acetyl-CoA C-acetyltransferase: P0H77_17540.
* L-Lysine <=> D-Lysine (R00460, EC 5.1.1.10). Catalysed by amino-acid racemase: P0H77_17520.
* 2-Oxoadipate => (R)-2-Hydroxyglutarate. 2-Oxoadipate + Oxygen <=> (R)-2-Hydroxyglutarate + CO2 (R13011, EC 1.13.11.93). Catalysed by 2-oxoadipate dioxygenase/decarboxylase: P0H77_10735.
* (R)-2-Hydroxyglutarate <=> 2-Oxoglutarate (R13036, EC 1.1.-.-). Catalysed by (R)-2-hydroxyglutarate dehydrogenase: P0H77_11910.
* [Dihydrolipoyllysine-residue succinyltransferase] S-glutaryldihydrolipoyllysine => Glutaryl-CoA. Glutaryl-CoA + Enzyme N6-(dihydrolipoyl)lysine <=> CoA + [Dihydrolipoyllysine-residue succinyltransferase] S-glutaryldihydrolipoyllysine (R02571, EC 2.3.1.61). Catalysed by 2-oxoglutarate dehydrogenase E2 component (dihydrolipoamide succinyltransferase): odhB (P0H77_07675).
* Enzyme N6-(dihydrolipoyl)lysine => Enzyme N6-(lipoyl)lysine. Enzyme N6-(dihydrolipoyl)lysine + NAD+ <=> Enzyme N6-(lipoyl)lysine + NADH + H+ (R07618, EC 1.8.1.4). Catalysed by dihydrolipoyl dehydrogenase: lpdA (P0H77_04755).

## Compounds on the reference map, across all species
Acetyl-CoA; 2-Oxoglutarate; Glycine; Succinate; L-Lysine; Thiamin diphosphate; Butanoyl-CoA; Acetoacetate; 2-Oxoadipate; Acetoacetyl-CoA; L-Pipecolate; 5-Aminopentanoate; N6-(L-1,3-Dicarboxypropyl)-L-lysine; (S)-2,3,4,5-Tetrahydropyridine-2-carboxylate; Carnitine; Glutarate; Glutaryl-CoA; D-Lysine; Crotonoyl-CoA; L-2-Aminoadipate; 5-Aminopentanamide; (R)-2-Hydroxyglutarate; (3S)-3,6-Diaminohexanoate; (S)-3-Hydroxybutanoyl-CoA; 4-Trimethylammoniobutanal; 4-Trimethylammoniobutanoate; (3S,5S)-3,5-Diaminohexanoate; Procollagen 5-hydroxy-L-lysine; (3S)-3-Hydroxy-N6,N6,N6-trimethyl-L-lysine; Cadaverine; Protein lysine; N6-Acetyl-L-lysine; 5-Acetamidopentanoate; (S)-2-Hydroxyglutarate; 6-Amino-2-oxohexanoate; 5-Oxopentanoate; 5-Phosphooxy-L-lysine; (S)-5-Amino-3-oxohexanoic acid; N6,N6,N6-Trimethyl-L-lysine; D-Lysopine; L-2-Aminoadipate 6-semialdehyde; Delta1-Piperideine-2-carboxylate; 5-(D-Galactosyloxy)-L-lysine-procollagen; (2R,5S)-2,5-Diaminohexanoate; L-3-Aminobutyryl-CoA; Protein N6-methyl-L-lysine; Protein N6,N6-dimethyl-L-lysine; Protein N6,N6,N6-trimethyl-L-lysine; 6-Acetamido-2-oxohexanoate; 2-Amino-5-oxohexanoate; [Dihydrolipoyllysine-residue succinyltransferase] S-glutaryldihydrolipoyllysine; 5-Aminopentanal; Enzyme N6-(lipoyl)lysine; Enzyme N6-(dihydrolipoyl)lysine; L-Hydroxylysine; 4-Carboxy-1-hydroxybutyryl-ThPP

The pathway described above: Lysine degradation - Superficieibacter sp. HKU1
KEGG pathway supe00310
Class: Metabolism > Amino acid metabolism

## Related pathways
* Citrate cycle (TCA cycle); Lysine biosynthesis; Biotin metabolism
